# Paenibacillus terrae HPL-003

Carbohydrate-active enzymes of this genome, by CAZy family (locus or protein name [GenBank protein]).
Taxonomy ID: 985665
Lineage: cellular organisms; Bacteria; Bacillati; Bacillota; Bacilli; Caryophanales; Paenibacillaceae; Paenibacillus; Paenibacillus terrae
Glycoside Hydrolases (GH) in 155 proteins; GlycosylTransferases (GT) in 64 proteins; Polysaccharide Lyases (PL) in 12 proteins; Carbohydrate Esterases (CE) in 21 proteins; Carbohydrate-Binding Modules (CBM) in 45 proteins

GH1 (20): HPL003_22170 [AET61160.1]; HPL003_01730 [AET57130.1]; HPL003_00285 [AET56843.1]; HPL003_00940 [AET56972.1]; HPL003_02950 [AET57370.1]; HPL003_00225 [AET56831.1]; HPL003_01240 [AET57032.1]; HPL003_01890 [AET57162.1]; HPL003_06300 [AET58023.1]; HPL003_08745 [AET58512.1]; HPL003_10605 [AET58882.1]; HPL003_10665 [AET58894.1]; HPL003_15355 [AET59820.1]; HPL003_19750 [AET60688.1]; HPL003_19770 [AET60692.1]; HPL003_26530 [AET62020.1]; HPL003_16570 (fragment) [AET60060.1]; HPL003_20990 [AET60932.1]; HPL003_21525 (ArB) (fragment) [AET61035.1]; HPL003_21965 (short fragment) [AET61119.1]
GH2 (6): HPL003_17375 [AET60219.1]; HPL003_08755 [AET58514.1]; HPL003_16660 [AET60078.1]; HPL003_21865 [AET61101.1]; HPL003_05855 [AET57936.1]; HPL003_10415 [AET58844.1]
GH3 (5): HPL003_09190 [AET58601.1]; HPL003_13590 [AET59469.1]; HPL003_12510 [AET59257.1]; HPL003_21835 [AET61095.1]; HPL003_03375 [AET57453.1]
GH3+CBM6 (1): HPL003_05370 [AET57839.1]
GH4 (4): HPL003_00565 [AET56897.1]; HPL003_12895 [AET59332.1]; HPL003_13180 [AET59389.1]; HPL003_21840 [AET61096.1]
GH5 (2): HPL003_26960 [AET62104.1]; HPL003_05715 [AET57908.1]
GH5+CBM3 (1): HPL003_27305 [AET62173.1]
GH5+CBM46 (1): HPL003_07225 [AET58208.1]
GH6+CBM3 (1): HPL003_13185 [AET59390.1]
GH10 (2): HPL003_06920 / Pae1433 (Xy2) [AET58147.1]; HPL003_16720 / Pae3487 (Xy4) [AET60090.1]
GH11 (2): HPL003_12790 / Pae2662 (Xy3) [AET59313.1]; HPL003_22060 (fragment) [AET61138.1]
GH11+CBM36 (1): HPL003_22055 (fragment) [AET61137.1]
GH12 (1): HPL003_27050 (fragment) [AET62122.1]
GH13 (6): HPL003_22185 [AET61163.1]; HPL003_09835 [AET58728.1]; HPL003_05830 [AET57931.1]; HPL003_06330 [AET58029.1]; HPL003_20975 [AET60929.1]; HPL003_21910 [AET61110.1]
GH13+CBM26 (1): HPL003_21345 [AET60999.1]
GH14+CBM25+CBM25+GH13 (1): HPL003_06095 [AET57982.1]
GH16 (1): HPL003_03580 [AET57490.1]
GH18 (3): HPL003_02520 [AET57284.1]; HPL003_09700 [AET58701.1]; HPL003_15890 [AET59926.1]
GH19 (1): HPL003_05525 [AET57870.1]
GH23 (2): HPL003_16305 [AET60007.1]; HPL003_25330 [AET61782.1]
GH25 (3): HPL003_17670 [AET60278.1]; HPL003_13785 [AET59508.1]; HPL003_24970 (fragment) [AET61710.1]
GH26 (2): HPL003_24910 [AET61698.1]; HPL003_13935 [AET59538.1]
GH27 (1): HPL003_22715 [AET61267.1]
GH28 (1): HPL003_25000 [AET61716.1]
GH30 (3): HPL003_10925 [AET58944.1]; HPL003_12515 [AET59258.1]; HPL003_21210 (fragment) [AET60976.1]
GH30+CBM35 (1): HPL003_16745 [AET60095.1]
GH31 (1): HPL003_17470 [AET60238.1]
GH32 (7): HPL003_01800 [AET57144.1]; HPL003_01795 [AET57143.1]; HPL003_09050 [AET58573.1]; HPL003_01825 [AET57149.1]; HPL003_11345 [AET59026.1]; HPL003_13595 [AET59470.1]; HPL003_21400 [AET61010.1]
GH33 (1): HPL003_10155 [AET58792.1]
GH35 (1): HPL003_10775 [AET58914.1]
GH36 (1): HPL003_22225 [AET61171.1]
GH38 (3): HPL003_03355 [AET57449.1]; HPL003_03370 [AET57452.1]; HPL003_08685 [AET58500.1]
GH42 (3): HPL003_17865 [AET60317.1]; HPL003_24785 [AET61673.1]; HPL003_11035 [AET58966.1]
GH43 (8): HPL003_11905 [AET59138.1]; HPL003_09120 [AET58587.1]; HPL003_16725 [AET60091.1]; HPL003_17305 [AET60205.1]; HPL003_17310 [AET60206.1]; HPL003_18780 [AET60498.1]; HPL003_21990 (fragment) [AET61124.1]; HPL003_22215 (fragment) [AET61169.1]
GH43+CBM13 (1): HPL003_15875 [AET59923.1]
GH43+CBM32 (1): HPL003_06275 [AET58018.1]
GH43+CBM6 (3): HPL003_21200 [AET60974.1]; HPL003_16740 [AET60094.1]; HPL003_21330 (fragment) [AET60996.1]
GH43+CBM91 (4): HPL003_16715 [AET60089.1]; HPL003_21275 [AET60989.1]; HPL003_21985 [AET61123.1]; HPL003_24985 [AET61713.1]
GH44+CBM35+GH26+CBM3 (1): HPL003_04315 [AET57632.1]
GH48+CBM3 (1): HPL003_22355 [AET61195.1]
GH51 (3): HPL003_24285 [AET61575.1]; HPL003_08620 [AET58487.1]; HPL003_09290 [AET58621.1]
GH52 (1): HPL003_06085 [AET57980.1]
GH53 (1): HPL003_24780 [AET61672.1]
GH65 (1): HPL003_08860 [AET58535.1]
GH67 (2): HPL003_06090 [AET57981.1]; HPL003_21255 [AET60985.1]
GH68 (1): HPL003_11340 [AET59025.1]
GH74+CBM3 (1): HPL003_20510 [AET60838.1]
GH78 (1): HPL003_26455 [AET62005.1]
GH84 (1): HPL003_09490 [AET58659.1]
GH85 (1): HPL003_03405 [AET57459.1]
GH88 (1): HPL003_19360 [AET60612.1]
GH94 (2): HPL003_22375 [AET61199.1]; HPL003_09185 [AET58600.1]
GH95 (2): HPL003_02955 [AET57371.1]; HPL003_21270 [AET60988.1]
GH105 (3): HPL003_11605 [AET59078.1]; HPL003_06155 [AET57994.1]; HPL003_16380 [AET60022.1]
GH106 (1): HPL003_21870 [AET61102.1]
GH115 (3): HPL003_16675 [AET60081.1]; HPL003_21340 [AET60998.1]; HPL003_24860 [AET61688.1]
GH123 (1): HPL003_21470 [AET61024.1]
GH125 (1): HPL003_03365 [AET57451.1]
GH127 (1): HPL003_08640 [AET58491.1]
GH130 (2): HPL003_05780 [AET57921.1]; HPL003_05755 [AET57916.1]
GH140 (2): HPL003_22180 [AET61162.1]; HPL003_00915 [AET56967.1]
GH146 (3): HPL003_12970 [AET59347.1]; HPL003_08660 [AET58495.1]; HPL003_21035 [AET60941.1]
GH172 (1): HPL003_01845 [AET57153.1]
GH176 (1): HPL003_12285 [AET59212.1]
GT1 (2): HPL003_03515 [AET57481.1]; HPL003_25945 [AET61905.1]
GT2 (27): HPL003_00995 [AET56983.1]; HPL003_00360 [AET56858.1]; HPL003_09325 [AET58628.1]; HPL003_04385 [AET57646.1]; HPL003_00345 [AET56855.1]; HPL003_03070 [AET57394.1]; HPL003_04110 [AET57593.1]; HPL003_13880 [AET59527.1]; HPL003_01065 [AET56997.1]; HPL003_03075 [AET57395.1]; HPL003_19690 [AET60676.1]; HPL003_00645 [AET56913.1]; HPL003_01055 [AET56995.1]; HPL003_01070 [AET56998.1]; HPL003_01075 [AET56999.1]; HPL003_04115 [AET57594.1]; HPL003_04390 [AET57647.1]; HPL003_10105 [AET58782.1]; HPL003_10360 [AET58833.1]; HPL003_16060 [AET59960.1]; HPL003_19695 [AET60677.1]; HPL003_00990 [AET56982.1]; HPL003_04140 [AET57599.1]; HPL003_04155 [AET57602.1]; HPL003_13905 [AET59532.1]; HPL003_15430 [AET59835.1]; HPL003_21995 [AET61125.1]
GT2+GT4 (1): HPL003_04180 [AET57607.1]
GT4 (15): HPL003_13910 [AET59533.1]; HPL003_13915 [AET59534.1]; HPL003_17115 [AET60167.1]; HPL003_00350 [AET56856.1]; HPL003_17440 [AET60232.1]; HPL003_13920 [AET59535.1]; HPL003_00980 [AET56980.1]; HPL003_01020 [AET56988.1]; HPL003_01100 [AET57004.1]; HPL003_13990 [AET59549.1]; HPL003_13995 [AET59550.1]; HPL003_22000 [AET61126.1]; HPL003_22800 [AET61284.1]; HPL003_00905 (fragment) [AET56965.1]; HPL003_23260 [AET61372.1]
GT5 (1): HPL003_20405 [AET60817.1]
GT26 (3): HPL003_04675 [AET57702.1]; HPL003_13890 [AET59529.1]; HPL003_14000 [AET59551.1]
GT28 (3): HPL003_10520 [AET58865.1]; HPL003_25185 [AET61753.1]; HPL003_15420 [AET59833.1]
GT35 (1): HPL003_19170 [AET60574.1]
GT51 (4): HPL003_20020 [AET60742.1]; HPL003_08060 [AET58375.1]; HPL003_24615 [AET61639.1]; HPL003_24370 [AET61592.1]
GT119 (3): HPL003_25190 [AET61754.1]; HPL003_24560 [AET61628.1]; HPL003_04845 [AET57736.1]
GT121 (1): HPL003_13885 [AET59528.1]
GTnc+GT2 (1): HPL003_16070 [AET59962.1]
PL1 (2): HPL003_27060 [AET62124.1]; HPL003_15530 [AET59854.1]
PL1+CBM108+CE8 (1): HPL003_03425 [AET57463.1]
PL1+CBM77 (1): HPL003_08535 [AET58470.1]
PL3 (1): HPL003_12415 [AET59238.1]
PL9 (2): HPL003_25950 [AET61906.1]; HPL003_06145 [AET57992.1]
PL11 (2): HPL003_12530 [AET59261.1]; HPL003_13045 [AET59362.1]
PL12 (1): HPL003_26980 [AET62108.1]
PL33 (1): HPL003_19350 [AET60610.1]
CE2 (1): HPL003_00675 [AET56919.1]
CE4 (9): HPL003_14345 [AET59620.1]; HPL003_18415 [AET60425.1]; HPL003_03695 [AET57512.1]; HPL003_09840 [AET58729.1]; HPL003_06170 [AET57997.1]; HPL003_08050 [AET58373.1]; HPL003_16785 [AET60103.1]; HPL003_20435 [AET60823.1]; HPL003_27655 [AET62243.1]
CE4+CBM36 (1): HPL003_22050 [AET61136.1]
CE7 (2): HPL003_05750 [AET57915.1]; HPL003_27290 [AET62170.1]
CE8 (1): HPL003_24990 [AET61714.1]
CE9 (1): HPL003_00855 [AET56955.1]
CE12 (4): HPL003_11600 [AET59077.1]; HPL003_25030 [AET61722.1]; HPL003_19790 [AET60696.1]; HPL003_15250 [AET59801.1]
CE14 (1): HPL003_23265 [AET61373.1]
CBM6 (1): HPL003_21325 (fragment) [AET60995.1]
CBM22+CBM22+GH10 (1): xylanase (KRICT PX3;KRICT-PX3;Xy1;HPL003_05890;Pae1223) [AET57943.1]
CBM26+GH13 (1): HPL003_21350 [AET61000.1]
CBM32 (2): HPL003_08470 [AET58457.1]; HPL003_10870 [AET58933.1]
CBM34+GH13 (1): HPL003_09875 [AET58736.1]
CBM35 (2): HPL003_21195 [AET60973.1]; HPL003_21205 (fragment) [AET60975.1]
CBM48+GH13 (1): HPL003_20400 [AET60816.1]
CBM48+GH13+CBM41 (1): HPL003_27510 [AET62214.1]
CBM50 (4): HPL003_13710 [AET59493.1]; HPL003_20430 [AET60822.1]; HPL003_13655 [AET59482.1]; HPL003_07265 [AET58216.1]
CBM50+CBM50 (1): HPL003_00005 [AET56787.1]
CBM61+GH53+CBM61 (1): HPL003_06955 [AET58154.1]
CBM63 (1): HPL003_25815 [AET61879.1]
CBM66+CBM66+GH32+CBM66 (1): HPL003_13070 [AET59367.1]
CBM66+PL1 (1): HPL003_08820 [AET58527.1]
CBM96 (1): HPL003_15000 [AET59751.1]